Target: Pebp4
Organism: Mus musculus (translated from human by orthology)
Evidence: text mining, prediction, high-throughput screens or automatic expansion of pathway diagrams; not curated as such by hand
Identifier: Q9D9G2
Protein name: Phosphatidylethanolamine-binding protein 4

Text-mined or predicted regulation:
1. Hif1a (Hypoxia-inducible factor 1-alpha) regulates transcription of Pebp4 [PAZAR, DoRothEA confidence D; PMID 21447827]
2. Transcription factors without a cited paper, each regulates transcription of Pebp4: Cebpa, Ctcf, E2f1, Egr1, Esr1, Ets1, Fos, Foxa1, Gata2, Gata3, Hnf4a, Mitf, Runx1, Sox2, Stat1, Tal1, Tfap2c, Tp53, Znf263 [PAZAR, DoRothEA confidence D]; Cebpg, Hoxa9 [ReMap, DoRothEA confidence D]